PpGpp biosynthesis in Pseudomonas brassicacearum

Class: Purine metabolism. Proteins placed by automatic annotation (unreviewed entries).

Sub-pathway: ppGpp from GDP
Step 1 of 1: guanosine-3',5'-bis(diphosphate) 3'-diphosphatase (EC 3.1.7.2). Genes: spoT (E9NCY8), BK659_16385 (A0A423H4J2), BK660_28400 (A0A423HPC6)
  guanosine 3',5'-bis(diphosphate) + H2O = GDP + diphosphate + H(+) [RHEA:14253]
